# Mucin type O-glycan biosynthesis - Cololabis saira (Pacific saury)
KEGG pathway csai00512
Organism: Cololabis saira (Pacific saury) (Eukaryotes > Animals > Fishes > other Teleostei)
Genes are placed on KEGG's reference pathway by orthology. The organism may not use every step.
Class: Metabolism > Glycan biosynthesis and metabolism

[O-glycan biosynthesis, mucin type core (module M00056, partly present)]
Step 1: [Protein]-L-serine + UDP-N-acetyl-D-galactosamine => Tn antigen. UDP-N-acetyl-D-galactosamine + [Protein]-L-serine <=> UDP + Tn antigen (R05907, EC 2.4.1.41). Catalysed by polypeptide N-acetylgalactosaminyltransferase: galnt14 (133418692), galnt11 (133423277), 133424108, 133424538, galnt1 (133430927), galnt17 (133441996), galnt18a (133443887), 133443964, galnt3 (133445966), 133445988, galnt13 (133445994), galnt7 (133446422), galnt6 (133457214), 133460071, 133460072, 133461128, galnt4 (133461566), galnt12 (133461567), galnt16 (133461982), galnt18b (133462001), galnt2 (133463715).
Step 2: Tn antigen => Thomsen-Friedenreich antigen. UDP-D-galactose + Tn antigen <=> UDP + Thomsen-Friedenreich antigen (R05908, EC 2.4.1.122). Catalysed by glycoprotein-N-acetylgalactosamine 3-beta-galactosyltransferase: c1galt1lb (133448750), c1galt1la (133457192); C1GALT1-specific chaperone 1: c1galt1c1 (133447168).
Step 3: Thomsen-Friedenreich antigen => (Gal)1 (GalNAc)1 (GlcNAc)1 (Ser/Thr)1. UDP-N-acetyl-D-glucosamine + Thomsen-Friedenreich antigen <=> UDP + G00025 (R05912, EC 2.4.1.102). Catalysed by beta-1,3-galactosyl-O-glycosyl-glycoprotein beta-1,6-N-acetylglucosaminyltransferase: 133443735; N-acetylglucosaminyltransferase 3, mucin type: gcnt3 (133444746); beta-1,6-N-acetylglucosaminyltransferase 4: 133455063.
Step 4: From the product of step 1: Tn antigen => (GalNAc)1 (GlcNAc)1 (Ser/Thr)1. Reaction R05909. No gene is listed for this step.
Step 5: (GalNAc)1 (GlcNAc)1 (Ser/Thr)1 => (GalNAc)1 (GlcNAc)2 (Ser/Thr)1. UDP-N-acetyl-D-glucosamine + G00028 <=> UDP + G00029 (R05915, EC 2.4.1.148). Catalysed by N-acetylglucosaminyltransferase 3, mucin type: gcnt3.
Step 6: From the product of step 1: Tn antigen => (GalNAc)1 (GlcNAc)1 (Ser/Thr)1. UDP-N-acetyl-D-glucosamine + Tn antigen <=> UDP + G00031 (R05910, EC 2.4.1.102). Catalysed by beta-1,3-galactosyl-O-glycosyl-glycoprotein beta-1,6-N-acetylglucosaminyltransferase: 133443735.

[Further reactions]
- Tn antigen => Sialyl-Tn antigen. CMP-N-acetylneuraminate + Tn antigen <=> CMP + Sialyl-Tn antigen (R05911, EC 2.4.3.3). Catalysed by alpha-N-acetylgalactosaminide alpha-2,6-sialyltransferase (sialyltransferase 7A): 133419592.
- Thomsen-Friedenreich antigen => Sialyl T antigen. CMP-N-acetylneuraminate + Thomsen-Friedenreich antigen <=> CMP + Sialyl T antigen (R05913, EC 2.4.3.4). Catalysed by beta-galactoside alpha-2,3-sialyltransferase (sialyltransferase 4A): 133423941; beta-galactoside alpha-2,3-sialyltransferase (sialyltransferase 4B): st3gal2 (133444506).
- Sialyl T antigen => (Gal)1 (GalNAc)1 (Neu5Ac)2 (Ser/Thr)1. CMP-N-acetylneuraminate + Sialyl T antigen <=> CMP + G00027 (R05914, EC 2.4.3.3, 2.4.3.7). Catalysed by N-acetylgalactosaminide alpha-2,6-sialyltransferase (sialyltransferase 7C): 133442547, st6galnac3 (133452551), 133460169; N-acetylgalactosaminide alpha-2,6-sialyltransferase (sialyltransferase 7D): st6galnac4 (133454986); alpha-N-acetylgalactosaminide alpha-2,6-sialyltransferase (sialyltransferase 7A): 133419592; alpha-N-acetylgalactosaminide alpha-2,6-sialyltransferase (sialyltransferase 7B): st6galnac (133419705).
- Thomsen-Friedenreich antigen => (Gal)1 (GalNAc)1 (Neu5Ac)1 (Ser/Thr)1. CMP-N-acetylneuraminate + Thomsen-Friedenreich antigen <=> CMP + G10794 (R12704, EC 2.4.3.3). Catalysed by alpha-N-acetylgalactosaminide alpha-2,6-sialyltransferase (sialyltransferase 7A): 133419592; alpha-N-acetylgalactosaminide alpha-2,6-sialyltransferase (sialyltransferase 7B): st6galnac.
- (GalNAc)1 (GlcNAc)1 (Ser/Thr)1 => (Gal)1 (GalNAc)1 (GlcNAc)1 (Ser/Thr)1. UDP-D-galactose + G00031 <=> UDP + G00032 (R07628, EC 2.4.1.-). Catalysed by beta-1,4-galactosyltransferase 5: b4galt5 (133456359).
